L-tryptophan degradation via kynurenine pathway in Phycicoccus duodecadis

Class: Amino-acid degradation. Proteins placed by automatic annotation (unreviewed entries).

Sub-pathway: L-kynurenine from L-tryptophan
Step 1 of 2: tryptophan 2,3-dioxygenase (EC 1.13.11.11). Genes: kynA (ATL31_2097, A0A2N3YKB4)
  L-tryptophan + O2 = N-formyl-L-kynurenine [RHEA:24536]
